Organism: Tritrichomonas foetus. Proteins placed by automatic annotation (unreviewed entries).

Member: UDP-N-acetylglucosamine--dolichyl-phosphate N-acetylglucosaminephosphotransferase (EC 2.7.8.15). Genes: TRFO_41908 (A0A1J4KYB8)
  a di-trans,poly-cis-dolichyl phosphate + UDP-N-acetyl-alpha-D-glucosamine = an N-acetyl-alpha-D-glucosaminyl-diphospho-di-trans,poly-cis-dolichol + UMP [RHEA:13289]
Member: dolichyl-phosphate beta-glucosyltransferase (EC 2.4.1.117). Genes: TRFO_39260 (A0A1J4J8I5), TRFO_05629 (A0A1J4K4P3), TRFO_20153 (A0A1J4KH37), TRFO_18673 (A0A1J4KKV9)
  a di-trans,poly-cis-dolichyl phosphate + UDP-alpha-D-glucose = a di-trans,poly-cis-dolichyl beta-D-glucosyl phosphate + UDP [RHEA:15401]
Member: dolichyl-diphosphooligosaccharide--protein glycotransferase (EC 2.4.99.18). Genes: TRFO_12130 (A0A1J4J484), TRFO_34151 (A0A1J4JJP6), TRFO_31620 (A0A1J4JW59), TRFO_04948 (A0A1J4KFF2)
  a di-trans,poly-cis-dolichyl diphosphooligosaccharide + L-asparaginyl-[protein] = N(4)-(oligosaccharide-(1->4)-N-acetyl-beta-D-glucosaminyl-(1->4)-N-acetyl-beta-D-glucosaminyl)-L-asparaginyl-[protein] + a di-trans,poly-cis-dolichyl diphosphate + H(+) [RHEA:22980]
Member: GDP-Man:Man1GlcNAc2-PP-dolichol alpha-1,3-mannosyltransferase (EC 2.4.1.132); GDP-Man:Man2GlcNAc2-PP-dolichol alpha-1,6-mannosyltransferase (EC 2.4.1.257). Genes: TRFO_08859 (A0A1J4JJP7)
  a beta-D-Man-(1->4)-beta-D-GlcNAc-(1->4)-alpha-D-GlcNAc-diphospho-di-trans,poly-cis-dolichol + GDP-alpha-D-mannose = an alpha-D-Man-(1->3)-beta-D-Man-(1->4)-beta-D-GlcNAc-(1->4)-alpha-D-GlcNAc-diphospho-di-trans,poly-cis-dolichol + GDP + H(+) [RHEA:29515]
  an alpha-D-Man-(1->3)-beta-D-Man-(1->4)-beta-D-GlcNAc-(1->4)-alpha-D-GlcNAc-diphospho-di-trans,poly-cis-dolichol + GDP-alpha-D-mannose = an alpha-D-Man-(1->3)-[alpha-D-Man-(1->6)]-beta-D-Man-(1->4)-beta-D-GlcNAc-(1->4)-alpha-D-GlcNAc-diphospho-di-trans,poly-cis-dolichol + GDP + H(+) [RHEA:29519]
Other members. Genes: TRFO_40522 (A0A1J4J151), TRFO_39422 (A0A1J4J501), TRFO_09829 (A0A1J4JDE1), TRFO_37828 (A0A1J4JF40), TRFO_37455 (A0A1J4JFJ0), TRFO_37204 (A0A1J4JG18), TRFO_34427 (A0A1J4JJ45), TRFO_33195 (A0A1J4JM80), TRFO_07029 (A0A1J4JU03), TRFO_06922 (A0A1J4JV47), TRFO_29267 (A0A1J4JXF6), TRFO_29996 (A0A1J4JZ37), TRFO_01480 (A0A1J4JZ85), TRFO_01511 (A0A1J4JZA3), TRFO_28245 (A0A1J4JZZ9), TRFO_06772 (A0A1J4K017), TRFO_06832 (A0A1J4K090), TRFO_27877 (A0A1J4K0X6), TRFO_28012 (A0A1J4K4S5), TRFO_27454 (A0A1J4K5K0), TRFO_25748 (A0A1J4K976), TRFO_04738 (A0A1J4KCL7), TRFO_21269 (A0A1J4KE87), TRFO_23789 (A0A1J4KEM5), TRFO_22226 (A0A1J4KH63), TRFO_21890 (A0A1J4KHW6), TRFO_19637 (A0A1J4KIN4), Fut9 (TRFO_19028, A0A1J4KJU0), DFG10 (TRFO_18778, A0A1J4KK91), Fut9 (TRFO_03672, A0A1J4KQK4), TRFO_17489 (A0A1J4KS65), TRFO_15544 (A0A1J4KSG9), TRFO_13899 (A0A1J4KWR3), TRFO_15576 (A0A1J4KWZ6), TRFO_15232 (A0A1J4KXZ6), TRFO_42146 (A0A1J4L270)

Pathway: protein glycosylation (protein modification) in Tritrichomonas foetus.
